# Protein biosynthesis > organelle machinery > translation termination > peptide chain release factor (PrfB)

Organism: Oryza sativa Kitaake
Source: MapMan bin assignment (PLAZA 5.0)

Genes assigned to this bin (3):
- OsKitaake07g180200
- OsKitaake05g141100
- OsKitaake03g150300

Identifier: 17.7.5.2
Parent bin: Protein biosynthesis > organelle machinery > translation termination
